Phosphonate and phosphinate metabolism - Pseudomonas monsensis
KEGG pathway pmoe00440
Organism: Pseudomonas monsensis (Prokaryotes > Bacteria > other Gammaproteobacteria > Pseudomonas)
Projected from a reference pathway through KEGG orthologs, so not all of it need apply to this organism.
Class: Metabolism > Metabolism of other amino acids

Natural products containing carbon-phosphorous bonds, so-called C-P compounds, are derivatives of phosphonate and phosphinate with substitution of alkyl group for hydrogen of phosphorus-hydrogen bonds. C-P compounds have been found in many organisms, but only protists and bacteria, mostly Actinobacteria, have biosynthetic capacity. A common reaction in the biosynthetic pathway is C-P bond forming reaction from phosphoenolpyruvate (PEP) to phosphonopyruvate (PnPy) catalyzed by PEP phosphomutase. 2-Aminoethylphosphonate (AEP) is the most abundant C-P compound in the natural world. AEP derivatives include phosphonoprotein, phosphonoglycan, and phosphonolipid. Other known C-P compounds are bioactive substances used in medicine (antibiotics) and agriculture (herbicide) such as fosfomycin, FR-33289, rhizocticin, and bialaphos.

[Reactions]
- Phosphonoacetaldehyde => Acetaldehyde. Phosphonoacetaldehyde + H2O <=> Acetaldehyde + Orthophosphate (R00747, EC 3.11.1.1). Catalysed by phosphonoacetaldehyde hydrolase: HV782_018865.
- 2-Aminoethylphosphonate => Phosphonoacetaldehyde. 2-Aminoethylphosphonate + Pyruvate <=> Phosphonoacetaldehyde + L-Alanine (R04152, EC 2.6.1.37). Catalysed by 2-aminoethylphosphonate-pyruvate transaminase: HV782_018860.
- N-Monomethyl-2-aminoethylphosphonate => Phosphonoacetaldehyde. N-Monomethyl-2-aminoethylphosphonate + Oxygen + H2O <=> Phosphonoacetaldehyde + Methylamine + Hydrogen peroxide (R13384, EC 1.5.3.27). Catalysed by 2-(methylaminoethyl)phosphonate oxidase: HV782_027645.
- (2-Amino-1-hydroxyethyl)phosphonate => Glycine. (2-Amino-1-hydroxyethyl)phosphonate + Oxygen <=> Glycine + Orthophosphate (R10722, EC 1.13.11.78). Catalysed by 2-amino-1-hydroxyethylphosphonate dioxygenase (glycine-forming): HV782_027640.
- 2-Aminoethylphosphonate => Phosphonoacetaldehyde. 2-Aminoethylphosphonate + Oxygen + H2O <=> Phosphonoacetaldehyde + Ammonia + Hydrogen peroxide (R13389, EC 1.5.3.27). Catalysed by 2-(methylaminoethyl)phosphonate oxidase: HV782_027645.

[Compounds on the reference map, across all species]
Pyruvate; Acetate; Glycine; Formate; Phosphoenolpyruvate; Acetaldehyde; D-Ribose 5-phosphate; D-Ribose 1,5-bisphosphate; Methane; 3-Phosphonopyruvate; Phosphonoacetaldehyde; 2-Aminoethylphosphonate; L-Phosphinothricin; 2-Amino-3-phosphonopropanoate; CMP-2-aminoethylphosphonate; CMP-N-trimethyl-2-aminoethylphosphonate; Diacylglyceryl-2-aminoethylphosphonate; Diacylglyceryl-N-trimethyl-2-aminoethylphosphonate; Lipophosphonoglycan; (2-Amino-1-hydroxyethyl)phosphonate; N-Monomethyl-2-aminoethylphosphonate; N-Dimethyl-2-aminoethylphosphonate; Ceramide 2-aminoethylphosphonate; Phosphonoacetate; Ciliatocholate; 1-Carboxyvinyl carboxyphosphonate; 3-(Hydrohydroxyphosphoryl)pyruvate; 2-Hydroxyethylphosphonate; Hydroxymethylphosphonate; Phosphonoformate; Bialaphos; N-Trimethyl-2-aminoethylphosphonate; Rhizocticin B; 2-Oxo-4-phosphonobutanoate; FR 900098; Formylphosphonate; Rhizocticin A; Phosphonoformyl-CMP; 2-Phosphinomethylmalate; Deamino-alpha-keto-demethylphosphinothricin; N-Acetyldemethylphosphinothricin; N-Acetyldemethylphosphinothricin tripeptide; N-Acetylbialaphos; N-Acetylphosphinothricin; Rhizocticin C; Rhizocticin D; Demethylphosphinothricin; Methylphosphonate; alpha-D-Ribose 1-methylphosphonate 5-triphosphate; alpha-D-Ribose 1-methylphosphonate 5-phosphate; alpha-D-Ribose 1,2-cyclic phosphate 5-phosphate; D-Ribose 2,5-bisphosphate; 3-Phosphinomethylmalate; 2-Acetamidoethylphosphonate; N-Ethylacetamide; (R)-2-(Phosphonomethyl)malate; (1R)-(2-Amino-1-hydroxyethyl)phosphonate

[Related pathways]
- Glycolysis / Gluconeogenesis; Pentose phosphate pathway; Glycine, serine and threonine metabolism
